# Mannose type O-glycan biosynthesis - Oerskovia sp. KBS0722
KEGG pathway oek00515
Organism: Oerskovia sp. KBS0722 (Prokaryotes > Bacteria > Actinomycetota > Oerskovia)
The steps and any description are KEGG's general ones. This genome's genes are matched to them by orthology.
Class: Metabolism > Glycan biosynthesis and metabolism

## Reactions
Dolichyl phosphate D-mannose + [Protein]-L-serine => (Man)1 (Ser/Thr)1. Dolichyl phosphate D-mannose + [Protein]-L-serine <=> Dolichyl phosphate + G13027 (R07620, EC 2.4.1.109). Catalysed by dolichyl-phosphate-mannose-protein mannosyltransferase: FFI11_019060.
